Arginine and proline metabolism in Virgibacillus doumboii
Subsystem of 2697503.3 (emmamglass/ProbioticsAndWomensHealth), a genome-scale metabolic model of Virgibacillus doumboii. It holds 33 reactions and 53 genes.
The model file names no subsystems; reactions are grouped by the subsystem or pathway that their identifiers have in BiGG, VMH, KEGG or MetaCyc, so a group may be only a fragment of its pathway.
Identifiers like vhl:BME96_02660 are KEGG genes, often of other species, which seem to stand in for this genome's matching genes.

1. 4-Guanidinobutanamide amidohydrolase, EC 3.5.1.4
   4-Guanidinobutanamide + H2O => 4-Guanidinobutanoate + NH3  (cytosol)
   Genes: vhl:BME96_02660 or mmet:MCMEM_1022 or lagg:B0E33_10030 or vne:CFK40_20435

2. N-acetyl-L-citrulline amidohydrolase, EC 3.5.1.16
   N-Acetyl-L-citrulline + H2O <=> Acetate + Citrulline  (cytosol)
   Genes: dfc:DFI_16090 or hje:HacjB3_18478

3. 2-N-acetyl-L-ornithine amidohydrolase, EC 3.5.1.14, 3.5.1.16
   N-Acetylornithine + H2O <=> Ornithine + Acetate  (cytosol)
   Genes: dfc:DFI_16090 or hje:HacjB3_18478

4. L-Ornithine:2-oxo-acid aminotransferase, EC 2.6.1.13
   2-Oxoglutarate + Ornithine <=> L-Glutamate5-semialdehyde + L-Glutamate  (cytosol)
   Genes: vhl:BME96_04530

5. Amino-Acid N-Acetyltransferase, EC 2.3.1.1
   Acetyl-CoA + L-Glutamate => CoA + H+ + N-Acetyl-L-glutamate  (cytosol)
   Genes: plut:EI981_21390 or sals:SLNWT_2183 or ade:Adeh_1022 or pprt:ET464_11685 or bthv:CQJ30_02695 or kal:KALB_932 or stea:C0679_12940

6. ACETYLGLUTKIN-RXN, EC 2.7.2.8
   N-Acetyl-L-glutamate + ATP <=> n-acetylglutamyl-phosphate + ADP  (cytosol)
   Genes: bthv:CQJ30_02700

7. N-Acetyl-G-Glutamyl-Phosphate Reductase, Irreversible, Mitochondrial, EC 1.2.1.38
   NADPH + H+ + n-acetylglutamyl-phosphate <=> 2-Acetamido-5-oxopentanoate + NADP + Phosphate  (cytosol)
   Genes: bcoh:BC6307_10110

8. 2-N-acetyl-L-ornithine:2-oxoglutarate 5-aminotransferase, EC 2.6.1.11
   2-Oxoglutarate + N-Acetylornithine <=> L-Glutamate + 2-Acetamido-5-oxopentanoate  (cytosol)
   Genes: bthv:CQJ30_02705

9. L-Glutamate 5-semialdehyde:NAD+ oxidoreductase, EC 1.2.1.88, 1.5.1.12
   H2O + NAD + L-Glutamate5-semialdehyde <=> NADH + L-Glutamate + 2 H+  (cytosol)
   Genes: let:O77CONTIG1_03057 or tvu:AB849_007435 or lao:AOX59_17730 or vir:X953_03610

10. ATP-L-glutamate 5-phosphotransferase, EC 2.7.2.11
   ATP + L-Glutamate <=> L-Glutamyl 5-phosphate + ADP  (cytosol)
   Genes: bcoh:BC6307_22765

11. Glutamate-5-Semialdehyde Dehydrogenase, Glyoxysome, EC 1.2.1.41
   NADPH + H+ + L-Glutamyl 5-phosphate => NADP + Phosphate + L-Glutamate5-semialdehyde  (cytosol)
   Genes: vim:GWK91_15065

12. L-erythro-4-Hydroxyglutamate:2-oxoglutarate aminotransferase, EC 2.6.1.1, 2.6.1.23
   (2S,4R)-2-amino-4-hydroxypentanedioate + 2-Oxoglutarate <=> (2R)-2-hydroxy-4-oxopentanedioate + L-Glutamate  (cytosol)
   Genes: vhl:BME96_09880

13. 2-N-acetyl-L-ornithine:L-glutamate N-acetyltransferase, EC 2.3.1.35
   L-Glutamate + N-Acetylornithine <=> Ornithine + N-Acetyl-L-glutamate  (cytosol)
   Genes: bthv:CQJ30_02695

14. ARGINASE-RXN, EC 3.5.3.1
   H2O + L-Arginine <=> Ornithine + Urea  (cytosol)
   Genes: too:C7K38_01405 or lao:AOX59_12515

15. Carbamoyl-phosphate:L-ornithine carbamoyltransferase, EC 2.1.3.3
   Ornithine + Carbamoylphosphate => Phosphate + H+ + Citrulline  (cytosol)
   Genes: vil:CFK37_04865

16. Urea:carbon-dioxide ligase (ADP-forming), EC 6.3.4.6
   ATP + Urea + H2CO3 <=> ADP + Phosphate + H+ + Allophanate  (cytosol)
   Genes: haa:A5892_09555

17. Urea-1-carboxylate amidohydrolase, EC 3.5.1.54
   Allophanate + H2O + 3 H+ => 2 CO2 + 2 NH3  (cytosol)
   Genes: rru:Rru_A1505 or ndp:E2C04_14660

18. D-Aspartate:2-oxoglutarate aminotransferase, EC 2.6.1.21
   D-Aspartate + 4-Hydroxy-2-oxoglutarate <=> Oxaloacetate + 4-Hydroxy-L-glutamate  (cytosol)
   Genes: ntr:B0W44_05555 or vir:X953_04800 or lao:AOX59_17810

19. L-erythro-4-Hydroxyglutamate:NAD+ oxidoreductase, EC 1.5.1.12, 1.5.99.8
   NADH + 2 H+ + 4-Hydroxy-L-glutamate <=> L-4-Hydroxyglutamatesemialdehyde + H2O + NAD  (cytosol)
   Genes: let:O77CONTIG1_03057 or tvu:AB849_007435 or lao:AOX59_17730 or vir:X953_03610

20. 1-pyrroline-5-carboxylate reductase, EC 1.5.1.2
   L-Proline + NADP <=> NADPH + 2 H+ + 1-Pyrroline-5-carboxylate  (cytosol)
   Genes: vhl:BME96_00110 or fpla:A4U99_07255

21. 1-pyrroline-5-carboxylate reductase, EC 1.5.1.2
   NAD + L-Proline <=> NADH + 2 H+ + 1-Pyrroline-5-carboxylate  (cytosol)
   Genes: vhl:BME96_00110 or fpla:A4U99_07255

22. HPROa, EC 1.5.1.2
   trans-4-Hydroxy-L-proline + NAD <=> 3-Hydroxy-L-1-pyrroline-5-carboxylate + NADH + 2 H+  (cytosol)
   Genes: vhl:BME96_00110 or fpla:A4U99_07255

23. L-hydroxyproline dehydrogenase (NADP), EC 1.5.1.2
   NADP + trans-4-Hydroxy-L-proline <=> NADPH + 2 H+ + 3-Hydroxy-L-1-pyrroline-5-carboxylate  (cytosol)
   Genes: vhl:BME96_00110 or fpla:A4U99_07255

24. N4-Acetylaminobutanal:NAD+ oxidoreductase, EC 1.2.1.3
   N4-Acetylaminobutanal + H2O + NAD <=> 4-Acetamidobutanoate + NADH + 2 H+  (cytosol)
   Genes: lao:AOX59_05005 or sld:T261_0279

25. 4-Aminobutyraldehyde:NAD+ oxidoreductase, EC 1.2.1.3
   4-Aminobutanal + H2O + NADP <=> GABA + NADPH + 2 H+  (cytosol)
   Genes: lao:AOX59_05005 or sld:T261_0279

26. 1-pyrroline dehydrogenase, EC 1.2.1.-, 1.2.1.19, 1.2.1.3
   H2O + NAD + 4-Aminobutanal <=> NADH + 2 H+ + GABA  (cytosol)
   Genes: lao:AOX59_05005 or sld:T261_0279

27. ARGDC, EC 4.1.1.19
   L-Arginine + H+ <=> CO2 + Agmatine  (cytosol)
   Genes: vne:CFK40_01465

28. Agmatinase, EC 3.5.3.11
   Agmatine + H2O => Urea + Putrescine  (cytosol)
   Genes: chy:CHY_0471

29. Acetyl-Coa:Putrescine N-Acetyltransferase, EC 2.3.1.57
   Putrescine + Acetyl-CoA => N-Acetylputrescine + CoA + H+  (cytosol)
   Genes: hdl:HALDL1_16270 or capn:CBG49_11935 or pln:Plano_2331 or lao:AOX59_17545 or bhk:B4U37_03420 or fin:KQS_03585 or bacw:QR42_02845 or bby:CY96_22990 or blh:BaLi_c23370 or cst:CLOST_2563

30. rxn05124, EC 1.4.3.-, 1.4.3.M3
   gamma-L-Glutamylputrescine + H2O + O2 => gamma-glutamyl-gamma-butyraldehyde + NH3 + H2O2  (cytosol)
   Genes: btt:HD73_0482

31. Creatinine iminohydrolase, EC 3.5.4.1, 3.5.4.21
   Creatinine + H2O + H+ <=> N-Methylhydantoin + NH3  (cytosol)
   Genes: sfa:Sfla_2548

32. Creatinine amidohydrolase, EC 3.5.2.10
   Creatinine + H2O <=> Creatine  (cytosol)
   Genes: crs:FQB35_12790

33. Atp:L-Arginine Nomega-Phosphotransferase, EC 2.7.3.3
   ATP + L-Arginine <=> Phosphoarginine + ADP + H+  (cytosol)
   Genes: mym:A176_004799